Organism: Clostridium sartagoforme. Proteins placed by automatic annotation (unreviewed entries).

Sub-pathway: CDP-diacylglycerol from sn-glycerol 3-phosphate
Step 3 of 3: phosphatidate cytidylyltransferase (EC 2.7.7.41). Genes: E5347_03915 (A0A4S2DQ40)
  a 1,2-diacyl-sn-glycero-3-phosphate + CTP + H(+) = a CDP-1,2-diacyl-sn-glycerol + diphosphate [RHEA:16229]

Pathway: CDP-diacylglycerol biosynthesis (phospholipid metabolism) in Clostridium sartagoforme.
